One subsystem of AGORA2 Shigella sonnei FDAARGOS 71, a genome-scale metabolic model of Shigella sonnei FDAARGOS 71, version 2.01: 27 reactions and 23 genes.

1. (R)-2,3-Dihydroxy-3-methylpentanoate:NADP+ oxidoreductase, EC 1.1.1.86
   (R)-2,3-Dihydroxy-3-methylpentanoate + Nicotinamide adenine dinucleotide phosphate <=> (R)-3-Hydroxy-3-methyl-2-oxopentanoate + proton + Nicotinamide adenine dinucleotide phosphate - reduced  (cytosol)
   Genes: Shigella_sonnei_FDAARGOS_71__.RAST.CDS.1897
   MetaNetX MNXR83171

2. (S)-2-Aceto-2-hydroxybutanoate isomerase, EC 1.1.1.86, 5.4.99.3
   (S)-2-Aceto-2-hydroxybutanoate <=> (R)-3-Hydroxy-3-methyl-2-oxopentanoate  (cytosol)
   Genes: Shigella_sonnei_FDAARGOS_71__.RAST.CDS.1897
   MetaNetX MNXR76597

3. acyl-CoA dehydrogenase (Isobutiryl-CoA), EC 1.3.8.1
   2 isobutyryl-CoA(4-) + O2 => 2 2-Methylprop-2-enoyl-CoA + 2 Water  (cytosol)
   Genes: Shigella_sonnei_FDAARGOS_71__.RAST.CDS.2828
   MetaNetX MNXR428

4. dihydroxy-acid dehydratase (2,3-dihydroxy-3-methylbutanoate), EC 4.2.1.9
   (R)-2,3-Dihydroxy-3-methylbutanoate => 3-methyl-2-oxobutanoate + Water  (cytosol)
   Genes: Shigella_sonnei_FDAARGOS_71__.RAST.CDS.1894
   MetaNetX MNXR68691

5. 3-methyl-2-oxobutanoate synthase, EC 2.3.3.13, 4.1.3.12
   3-Carboxy-3-hydroxy-4-methylpentanoate + Coenzyme A + proton <=> 3-methyl-2-oxobutanoate + Acetyl-CoA + Water  (cytosol)
   Genes: Shigella_sonnei_FDAARGOS_71__.RAST.CDS.2638
   MetaNetX MNXR3135

6. Valine Transaminase, EC 2.6.1.42, 2.6.1.6
   2-Oxoglutarate + L-valine <=> 3-methyl-2-oxobutanoate + L-glutamate  (cytosol)
   Genes: Shigella_sonnei_FDAARGOS_71__.RAST.CDS.1893
   KEGG R01214; MetaNetX MNXR96230

7. Isoleucine Transaminase, EC 2.6.1.42
   2-Oxoglutarate + L-isoleucine <=> 3-methyl-2-oxopentanoate + L-glutamate  (cytosol)
   Genes: Shigella_sonnei_FDAARGOS_71__.RAST.CDS.1893
   Rhea 24804; KEGG R02199; MetaNetX MNXR96228

8. 2-oxoisovalerate dehydrogenase (acylating; 3-methyl-2-oxopentanoate), EC 1.2.1.25
   3-methyl-2-oxopentanoate + Coenzyme A + Nicotinamide adenine dinucleotide => 2-methylbutanoyl-CoA(4-) + Carbon dioxide + Nicotinamide adenine dinucleotide - reduced  (cytosol)
   MetaNetX MNXR79602

9. (S)-2-methylbutanoyl-CoA:oxygen 2,3-oxidoreductase, EC 1.3.8.1
   2 2-methylbutanoyl-CoA(4-) + O2 => 2 2-methylcrotonoyl-CoA(4-) + 2 Water  (cytosol)
   Genes: Shigella_sonnei_FDAARGOS_71__.RAST.CDS.2828
   MetaNetX MNXR79601

10. Leucine Transaminase, EC 2.6.1.42, 2.6.1.6, 2.6.1.67
   2-Oxoglutarate + L-leucine <=> 4-methyl-2-oxopentanoate + L-glutamate  (cytosol)
   Genes: Shigella_sonnei_FDAARGOS_71__.RAST.CDS.1893
   Rhea 18324; KEGG R01090; MetaNetX MNXR96229

11. 2-oxoisovalerate dehydrogenase (acylating; 4-methyl-2-oxopentaoate), EC 1.2.1.25
   4-methyl-2-oxopentanoate + Coenzyme A + Nicotinamide adenine dinucleotide <=> Carbon dioxide + Isovaleryl-CoA + Nicotinamide adenine dinucleotide - reduced  (cytosol)
   MetaNetX MNXR3955

12. Dihydroxy-acid dehydratase (2,3-dihydroxy-3-methylpentanoate), EC 4.2.1.9
   (R)-2,3-Dihydroxy-3-methylpentanoate => 3-methyl-2-oxopentanoate + Water  (cytosol)
   Genes: Shigella_sonnei_FDAARGOS_71__.RAST.CDS.1894
   MetaNetX MNXR79704

13. 3 hydroxyisobutyrate dehydrogenase, EC 1.1.1.31
   3-hydroxy-2-methylpropanoate + Nicotinamide adenine dinucleotide => 2-methyl-3-oxopropanoate + proton + Nicotinamide adenine dinucleotide - reduced  (cytosol)
   Genes: Shigella_sonnei_FDAARGOS_71__.RAST.CDS.1980 or Shigella_sonnei_FDAARGOS_71__.RAST.CDS.205
   MetaNetX MNXR2960

14. 3-isopropylmalate dehydrogenase (EC 1.1.1.85)
   3-Carboxy-2-hydroxy-4-methylpentanoate + Nicotinamide adenine dinucleotide <=> 3-Carboxy-4-methyl-2-oxopentanoate + proton + Nicotinamide adenine dinucleotide - reduced  (cytosol)
   Genes: Shigella_sonnei_FDAARGOS_71__.RAST.CDS.2637
   MetaNetX MNXR3132

15. 2-Oxo-4-methyl-3-carboxypentanoate decarboxylation, EC 1.1.1.85
   3-Carboxy-4-methyl-2-oxopentanoate + proton => 4-methyl-2-oxopentanoate + Carbon dioxide  (cytosol)
   MetaNetX MNXR3962

16. 3-isopropylmalate dehydratase, EC 4.2.1.33
   3-Carboxy-2-hydroxy-4-methylpentanoate <=> 2-Isopropylmaleate + Water  (cytosol)
   Genes: Shigella_sonnei_FDAARGOS_71__.RAST.CDS.2635 or Shigella_sonnei_FDAARGOS_71__.RAST.CDS.2636 or (Shigella_sonnei_FDAARGOS_71__.RAST.CDS.2635 and Shigella_sonnei_FDAARGOS_71__.RAST.CDS.2636)
   MetaNetX MNXR3134

17. 2-isopropylmalate hydratase, EC 4.2.1.33
   2-Isopropylmaleate + Water <=> 3-Carboxy-3-hydroxy-4-methylpentanoate  (cytosol)
   Genes: Shigella_sonnei_FDAARGOS_71__.RAST.CDS.2635 or Shigella_sonnei_FDAARGOS_71__.RAST.CDS.2636 or (Shigella_sonnei_FDAARGOS_71__.RAST.CDS.2636 and Shigella_sonnei_FDAARGOS_71__.RAST.CDS.2635)
   MetaNetX MNXR3133

18. ketol-acid reductoisomerase (2,3-dihydroxy-3-methylbutanoate), EC 1.1.1.86
   (R)-2,3-Dihydroxy-3-methylbutanoate + Nicotinamide adenine dinucleotide phosphate <=> (S)-2-Acetolactate + proton + Nicotinamide adenine dinucleotide phosphate - reduced  (cytosol)
   Genes: Shigella_sonnei_FDAARGOS_71__.RAST.CDS.1897
   MetaNetX MNXR69294

19. 2-Acetolactate pyruvate-lyase (carboxylating), EC 2.2.1.6
   (S)-2-Acetolactate + Thiamine diphosphate <=> Hydroxy ethyl Thiamin diphosphate + Pyruvate  (cytosol)
   Genes: (Shigella_sonnei_FDAARGOS_71__.RAST.CDS.1892 or Shigella_sonnei_FDAARGOS_71__.RAST.CDS.2641 or Shigella_sonnei_FDAARGOS_71__.RAST.CDS.1531) and (Shigella_sonnei_FDAARGOS_71__.RAST.CDS.2640 or Shigella_sonnei_FDAARGOS_71__.RAST.CDS.1532 or Shigella_sonnei_FDAARGOS_71__.RAST.CDS.1891)
   MetaNetX MNXR70454

20. (S)-2-Aceto-2-hydroxybutanoate pyruvate-lyase (carboxylating), EC 2.2.1.6
   2-Oxobutanoate + Hydroxy ethyl Thiamin diphosphate <=> (S)-2-Aceto-2-hydroxybutanoate + Thiamine diphosphate  (cytosol)
   Genes: (Shigella_sonnei_FDAARGOS_71__.RAST.CDS.2640 or Shigella_sonnei_FDAARGOS_71__.RAST.CDS.1891 or Shigella_sonnei_FDAARGOS_71__.RAST.CDS.1532) and (Shigella_sonnei_FDAARGOS_71__.RAST.CDS.1531 or Shigella_sonnei_FDAARGOS_71__.RAST.CDS.1892 or Shigella_sonnei_FDAARGOS_71__.RAST.CDS.2641)
   MetaNetX MNXR79679

21. pyruvatethiamin diphosphate acetaldehydetransferase, EC 2.2.1.6
   proton + Pyruvate + Thiamine diphosphate => Carbon dioxide + Hydroxy ethyl Thiamin diphosphate  (cytosol)
   Genes: ((Shigella_sonnei_FDAARGOS_71__.RAST.CDS.2641 or Shigella_sonnei_FDAARGOS_71__.RAST.CDS.1892 or Shigella_sonnei_FDAARGOS_71__.RAST.CDS.1531) and (Shigella_sonnei_FDAARGOS_71__.RAST.CDS.1891 or Shigella_sonnei_FDAARGOS_71__.RAST.CDS.1532 or Shigella_sonnei_FDAARGOS_71__.RAST.CDS.2640)) or Shigella_sonnei_FDAARGOS_71__.RAST.CDS.2676
   MetaNetX MNXR73600

22. Lipoamide synthase, EC 1.2.4.1
   S-Acetyldihydrolipoamide + Thiamine diphosphate => Hydroxy ethyl Thiamin diphosphate + lipoamide  (cytosol)
   Genes: Shigella_sonnei_FDAARGOS_71__.RAST.CDS.2676
   MetaNetX MNXR79609

23. (S)-2-Acetolactate isomerase, EC 5.4.99.3, 1.1.1.86
   (S)-2-Acetolactate <=> 2-Oxo-3-hydroxyisovalerate  (cytosol)
   Genes: Shigella_sonnei_FDAARGOS_71__.RAST.CDS.1897
   MetaNetX MNXR74397

24. ketol-acid reductoisomerase (2,3-dihydroxy-3-methylbutanoate), EC 1.1.1.86
   (R)-2,3-Dihydroxy-3-methylbutanoate + Nicotinamide adenine dinucleotide phosphate <=> 2-Oxo-3-hydroxyisovalerate + proton + Nicotinamide adenine dinucleotide phosphate - reduced  (cytosol)
   Genes: Shigella_sonnei_FDAARGOS_71__.RAST.CDS.1897
   MetaNetX MNXR74267

25. 2-Methylacetyl-CoA thiolase, EC 2.3.1.16
   2-methylacetoacetyl-CoA(4-) + Coenzyme A => Acetyl-CoA + Propanoyl-CoA  (cytosol)
   Genes: Shigella_sonnei_FDAARGOS_71__.RAST.CDS.206 or Shigella_sonnei_FDAARGOS_71__.RAST.CDS.81 or Shigella_sonnei_FDAARGOS_71__.RAST.CDS.1979
   MetaNetX MNXR342

26. Methylmalonyl Coenzyme A Decarboxylase, EC 4.1.1.9
   proton + (S)-methylmalonyl-CoA(5-) => Carbon dioxide + Propanoyl-CoA  (cytosol)
   Genes: Shigella_sonnei_FDAARGOS_71__.RAST.CDS.934
   MetaNetX MNXR74464

27. methylmalonate-semialdehyde dehydrogenase (propanol), EC 1.2.1.27
   Coenzyme A + Nicotinamide adenine dinucleotide + Propanal => proton + Nicotinamide adenine dinucleotide - reduced + Propanoyl-CoA  (cytosol)
   Genes: Shigella_sonnei_FDAARGOS_71__.RAST.CDS.4875 or Shigella_sonnei_FDAARGOS_71__.RAST.CDS.4876
   MetaNetX MNXR3606

Genes: Shigella_sonnei_FDAARGOS_71__.RAST.CDS.1897, Shigella_sonnei_FDAARGOS_71__.RAST.CDS.2638, Shigella_sonnei_FDAARGOS_71__.RAST.CDS.2640, Shigella_sonnei_FDAARGOS_71__.RAST.CDS.1891, Shigella_sonnei_FDAARGOS_71__.RAST.CDS.1532, Shigella_sonnei_FDAARGOS_71__.RAST.CDS.1531, Shigella_sonnei_FDAARGOS_71__.RAST.CDS.1892, Shigella_sonnei_FDAARGOS_71__.RAST.CDS.2641, Shigella_sonnei_FDAARGOS_71__.RAST.CDS.2676, Shigella_sonnei_FDAARGOS_71__.RAST.CDS.2828, Shigella_sonnei_FDAARGOS_71__.RAST.CDS.1894, Shigella_sonnei_FDAARGOS_71__.RAST.CDS.1980, Shigella_sonnei_FDAARGOS_71__.RAST.CDS.205, Shigella_sonnei_FDAARGOS_71__.RAST.CDS.1893, Shigella_sonnei_FDAARGOS_71__.RAST.CDS.2637, Shigella_sonnei_FDAARGOS_71__.RAST.CDS.2635, Shigella_sonnei_FDAARGOS_71__.RAST.CDS.2636, Shigella_sonnei_FDAARGOS_71__.RAST.CDS.206, Shigella_sonnei_FDAARGOS_71__.RAST.CDS.81, Shigella_sonnei_FDAARGOS_71__.RAST.CDS.1979, Shigella_sonnei_FDAARGOS_71__.RAST.CDS.934, Shigella_sonnei_FDAARGOS_71__.RAST.CDS.4875, Shigella_sonnei_FDAARGOS_71__.RAST.CDS.4876

Subsystem: Valine, leucine, and isoleucine metabolism